A KEGG organism pathway
Organism: Acidimicrobium ferrooxidans (Prokaryotes > Bacteria > Actinomycetota > Acidimicrobium)
Derived from the reference map by orthology, which does not show that the pathway is active here.
Only part of this genome's gene assignments is listed here.

[Genes]
* Afer_1763: preprotein translocase, SecA subunit [K03070; EC 7.4.2.8]
* Afer_0945: preprotein translocase subunit SecD [K03072]
* Afer_0385: preprotein translocase, SecE subunit [K03073]
* Afer_0946: preprotein translocase subunit SecF [K03074]
* Afer_0852: preprotein translocase, SecG subunit [K03075]
* Afer_0418: preprotein translocase, SecY subunit [K03076]
* Afer_1502: signal recognition particle protein [K03106; EC 3.6.5.4]
* Afer_1503: signal recognition particle-docking protein FtsY [K03110]
* Afer_1819: sec-independent protein translocase protein TatA [K03116]
* Afer_0916: sec-independent protein translocase protein TatB [K03117]
* Afer_0917: sec-independent protein translocase protein TatC [K03118]
* Afer_2035: 60 kDa inner membrane insertion protein [K03217]

This pathway is Bacterial secretion system - Acidimicrobium ferrooxidans.
KEGG pathway afo03070
Class: Environmental Information Processing > Membrane transport
